AGORA2 Streptococcus macedonicus ACA DC 198: Squalene and cholesterol synthesis
Organism: Streptococcus macedonicus ACA DC 198
5 reactions and 5 genes.

1. Hydroxymethylglutaryl CoA synthase (HMGCOAS), EC 2.3.3.10
   Coenzyme A + proton + Hydroxymethylglutaryl-CoA <=> Acetoacetyl-CoA + Acetyl-CoA + Water  (cytosol)
   Genes: SMA_RS05835

2. Mevalonate Kinase (ATP) Cytosol (MEVK1c)
   ATP + (R)-mevalonate => (R)-5-phosphonatomevalonate(3-) + ADP + proton  (cytosol)
   Genes: SMA_RS05870

3. Phosphomevalonate Kinase, Cytosol (PMEVKc)
   (R)-5-phosphonatomevalonate(3-) + ATP => (R)-5-Diphosphomevalonate + ADP  (cytosol)
   Genes: SMA_RS05860

4. Diphosphomevalonate Decarboxylase, Cytosol (DPMVDc)
   (R)-5-Diphosphomevalonate + ATP => ADP + Carbon dioxide + Isopentenyl diphosphate + hydrogenphosphate  (cytosol)
   Genes: SMA_RS05865

5. Isopentenyl-Diphosphate D-Isomerase (IPDDI), EC 5.3.3.2
   Isopentenyl diphosphate <=> Dimethylallyl diphosphate  (cytosol)
   Genes: SMA_RS05855